2487074.3 (emmamglass/ProbioticsAndWomensHealth): Folate biosynthesis
Organism: Kaistella daneshvariae
13 reactions and 10 genes.
The model file names no subsystems; reactions are grouped by the subsystem or pathway that their identifiers have in BiGG, VMH, KEGG or MetaCyc, so a group may be only a fragment of its pathway.
The model names genes by KEGG entries, such as fba:FIC_00305. These are probably homologs, not this organism's own genes.

1. Dihydroneopterin Aldolase, EC 4.1.2.25
   Dihydroneopterin <=> Glycolaldehyde + 6-hydroxymethyl dihydropterin  (cytosol)
   Genes: fba:FIC_00305

2. 2-Amino-4-hydroxy-6-hydroxymethyl-7,8-dihydropteridine:4-, EC 2.5.1.15
   ABEE + 6-hydroxymethyl dihydropterin <=> H2O + Dihydropteroate  (cytosol)
   Genes: chh:A0O34_02520

3. 7,8-dihydrofolate synthetase, EC 6.3.2.12, 6.3.2.17
   Dihydropteroate + ATP + L-Glutamate => Dihydrofolate + ADP + Phosphate + H+  (cytosol)
   Genes: cih:ATE47_16845

4. 2-amino-4-hydroxy-6-hydroxymethyldihydropteridine diphosphokinase, EC 2.7.6.3
   ATP + 6-hydroxymethyl dihydropterin <=> AMP + 2 H+ + 2-Amino-4-hydroxy-6-hydroxymethyl-7-8-dihydropteridinediphosphate  (cytosol)
   Genes: agw:QT03_C0001G0206 or ego:BBD34_11475

5. (2-amino-4-hydroxy-7,8-dihydropteridin-6-yl)methyl-diphosphate:4-aminobenzoate 2-amino-4-hydroxydihydropteridine-6-methenyltransferase, EC 2.5.1.15
   ABEE + 2-Amino-4-hydroxy-6-hydroxymethyl-7-8-dihydropteridinediphosphate => PPi + Dihydropteroate  (cytosol)
   Genes: chh:A0O34_02520

6. Aminodeoxychorismate Synthase, EC 2.6.1.85
   L-Glutamine + Chorismate <=> ADC + L-Glutamate  (cytosol)
   Genes: ctak:4412677_01631

7. Aminodeoxychorismate Lyase, EC 4.1.3.38
   ADC => Pyruvate + H+ + ABEE  (cytosol)
   Genes: chz:CHSO_0670

8. Gtp 8,9-Hydrolase, EC 3.5.4.16
   H2O + GTP => Formamidopyrimidine nucleoside triphosphate + H+  (cytosol)
   Genes: fba:FIC_00397 or lhg:JMUB5056_0323

9. Formamidopyrimidine Nucleoside Triphosphate Amidohydrolase, EC 3.5.4.16
   H2O + Formamidopyrimidine nucleoside triphosphate <=> 2,5-Diaminopyrimidine nucleoside triphosphate + Formate + H+  (cytosol)
   Genes: fba:FIC_00397 or lhg:JMUB5056_0323

10. 2,5-Diaminopyrimidine Nucleoside Triphosphate Mutase, EC 3.5.4.16
   2,5-Diaminopyrimidine nucleoside triphosphate <=> 2,5-Diamino-6-(5'-triphosphoryl-3',4'-trihydroxy-2'-oxopentyl)- amino-4-oxopyrimidine  (cytosol)
   Genes: fba:FIC_00397 or lhg:JMUB5056_0323

11. 2-Amino-4-Hydroxy-6-(Erythro-1,2,3-Trihydroxypropyl) Dihydropteridine Triphosphate Hydrolase, EC 3.5.4.16
   2,5-Diamino-6-(5'-triphosphoryl-3',4'-trihydroxy-2'-oxopentyl)- amino-4-oxopyrimidine => 7,8-Dihydroneopterin 3'-triphosphate + H2O  (cytosol)
   Genes: fba:FIC_00397 or lhg:JMUB5056_0323

12. 2-Amino-4-Hydroxy-6-(Erythro-1,2,3-Trihydroxypropyl) Dihydropteridine Triphosphate Lyase, EC 4.2.3.12
   7,8-Dihydroneopterin 3'-triphosphate <=> 6-Pyruvoyltetrahydropterin + Triphosphate  (cytosol)
   Genes: fba:FIC_00671

13. 7,8-Dihydroneopterin 3'-Triphosphate Acetaldehyde-Lyase (6-Carboxy-5,6,7,8-Tetrahydropterin And Triphosphate-Forming), EC 4.1.2.50
   H2O + 7,8-Dihydroneopterin 3'-triphosphate <=> 2-amino-4-oxo-3,4,5,6,7,8-hexahydropteridine-6-carboxylate + H+ + Acetaldehyde + Triphosphate  (cytosol)
   Genes: fba:FIC_00671